Riboflavin biosynthesis in Yersinia ruckeri

Class: Cofactor biosynthesis. Proteins placed by automatic annotation (unreviewed entries).

Sub-pathway: 2-hydroxy-3-oxobutyl phosphate from D-ribulose 5-phosphate
Step 1 of 1: 3,4-dihydroxy-2-butanone-4-phosphate synthase (EC 4.1.99.12). Genes: ribB (NCTC10476_02630, A0A085U3H0)
  D-ribulose 5-phosphate = (2S)-2-hydroxy-3-oxobutyl phosphate + formate + H(+) [RHEA:18457]

Sub-pathway: 5-amino-6-(D-ribitylamino)uracil from GTP
Step 1 of 4: GTP cyclohydrolase II (EC 3.5.4.25). Genes: ribA (NCTC10476_00385, A0A380QKG1)
  GTP + 4 H2O = 2,5-diamino-6-hydroxy-4-(5-phosphoribosylamino)-pyrimidine + formate + 2 phosphate + 3 H(+) [RHEA:23704]
Step 2 of 4: diaminohydroxyphosphoribosylaminopyrimidine deaminase (EC 3.5.4.26); 5-amino-6-(5-phosphoribosylamino)uracil reductase (EC 1.1.1.193). Genes: ribD (NCTC10476_01201, A0A085U578)
  2,5-diamino-6-hydroxy-4-(5-phosphoribosylamino)-pyrimidine + H2O + H(+) = 5-amino-6-(5-phospho-D-ribosylamino)uracil + NH4(+) [RHEA:21868]
  5-amino-6-(5-phospho-D-ribitylamino)uracil + NADP(+) = 5-amino-6-(5-phospho-D-ribosylamino)uracil + NADPH + H(+) [RHEA:17845]

Sub-pathway: riboflavin from 2-hydroxy-3-oxobutyl phosphate and 5-amino-6-(D-ribitylamino)uracil
Step 1 of 2: 6,7-dimethyl-8-ribityllumazine synthase (EC 2.5.1.78). Genes: ribH (NCTC10476_01200, A0A085U579)
  (2S)-2-hydroxy-3-oxobutyl phosphate + 5-amino-6-(D-ribitylamino)uracil = 6,7-dimethyl-8-(1-D-ribityl)lumazine + phosphate + 2 H2O + H(+) [RHEA:26152]
Step 2 of 2: riboflavin synthase (EC 2.5.1.9). Genes: ribE (NCTC10476_00240, A0A085U7V9)
  2 6,7-dimethyl-8-(1-D-ribityl)lumazine + H(+) = 5-amino-6-(D-ribitylamino)uracil + riboflavin [RHEA:20772]
